Tetrahydrofolate interconversion in Papilio xuthus

Class: One-carbon metabolism. Proteins placed by automatic annotation (unreviewed entries).

Member: glycine hydroxymethyltransferase (EC 2.1.2.1). Genes: I4DJ78
  (6R)-5,10-methylene-5,6,7,8-tetrahydrofolate + glycine + H2O = (6S)-5,6,7,8-tetrahydrofolate + L-serine [RHEA:15481]
Member: methylenetetrahydrofolate dehydrogenase (NADP(+)) (EC 1.5.1.5); methenyltetrahydrofolate cyclohydrolase (EC 3.5.4.9); formate--tetrahydrofolate ligase (EC 6.3.4.3). Genes: RR46_13543 (A0A194PG96)
  (6R)-5,10-methylene-5,6,7,8-tetrahydrofolate + NADP(+) = (6R)-5,10-methenyltetrahydrofolate + NADPH [RHEA:22812]
  (6R)-5,10-methenyltetrahydrofolate + H2O = (6R)-10-formyltetrahydrofolate + H(+) [RHEA:23700]
  (6S)-5,6,7,8-tetrahydrofolate + formate + ATP = (6R)-10-formyltetrahydrofolate + ADP + phosphate [RHEA:20221]
Other members. Genes: RR46_13786 (A0A194PN72), RR46_14251 (A0A194PPG7)
